Organism: Falsigemmobacter intermedius. Proteins placed by automatic annotation (unreviewed entries).

Sub-pathway: L-alanine and anthranilate from L-kynurenine
Step 1 of 1: kynureninase (EC 3.7.1.3). Genes: kynU (EP867_02530, A0A3S3WUB1)
  L-kynurenine + H2O = anthranilate + L-alanine + H(+) [RHEA:16813]
  3-hydroxy-L-kynurenine + H2O = 3-hydroxyanthranilate + L-alanine + H(+) [RHEA:25143]

Pathway: L-kynurenine degradation (amino-acid degradation) in Falsigemmobacter intermedius.
